# FoxO signaling pathway - Scophthalmus maximus (turbot)
KEGG pathway smau04068
Organism: Scophthalmus maximus (turbot) (Eukaryotes > Animals > Fishes > other Teleostei)
Projected from a reference pathway through KEGG orthologs, so not all of it need apply to this organism.
Class: Environmental Information Processing > Signal transduction

## Interactions and regulation (reference wiring, genes placed by orthology)
  tgfb1a group (tgfb1a, tgfb2, tgfb5, tgfb3, 118289917 [TGFB3]) activates tgfbr1b group (tgfbr1b, tgfbr2l, 118288920 [TGFBR2], 118292064 [TGFBR2]).
  tgfbr1b group activates smad3b/118302389 [SMAD3].
  ADP activates stk11.
  stk11 activates prkaa1 group (prkaa1, prkaa2, prkab1a, prkab2, prkab1b, prkag3b, prkag3a, prkag1, 118291544 [PRKAG], 118311052 [PRKAG]) and foxo1a group (foxo1a, foxo3a, foxo3b, foxo6b, foxo4, 118300033 [FOXO1], 118313212 [FOXO6]) by phosphorylation.
  prkaa1 group activates foxo1a group by phosphorylation.
  AMP activates stk11.
  smad4a group (smad4a, smad10a, 118285476 [SMAD4], 118314169 [SMAD4]) activates smad3b/118302389 [SMAD3].
  mapk8a group (mapk8a, mapk10, mapk8b, mapk9) activates foxo1a group by phosphorylation.
  118309371 [STK4] activates foxo1a group by phosphorylation.
  nlk1/nlk2 inhibits foxo1a group by phosphorylation.
  igf1/118316472 [IGF1] activates igf1rb/igf1ra.
  igf1rb/igf1ra activates si:ch73-335l21.1/si:ch211-284e13.4.
  si:ch73-335l21.1/si:ch211-284e13.4 activates pik3cb group (pik3cb, pik3cd, pik3r1, pik3r2, pik3r3b, zgc:158659, 118311138 [PIK3CA_B_D], 118317994 [PIK3CA_B_D], 118311687 [PIK3R1_2_3], 118313435 [PIK3R1_2_3], 118318227 [PIK3R1_2_3]).
  pik3cb group activates Phosphatidylinositol-3,4,5-trisphosphate.
  Phosphatidylinositol-3,4,5-trisphosphate activates pdpk1b.
  pdpk1b activates ikbkb/118283502 [IKBKA]/118287850 [IKBKA], akt3a group (akt3a, akt1, akt2, akt3b, 118300732 [AKT]) and sgk1 group (sgk1, sgk2b, sgk2a, sgk3, si:ch211-195b13.1) by phosphorylation.
  sgk1 group inhibits foxo1a group by phosphorylation.
  akt3a group activates ikbkb/118283502 [IKBKA]/118287850 [IKBKA] by phosphorylation.
  akt3a group inhibits foxo1a group by phosphorylation.
  ikbkb/118283502 [IKBKA]/118287850 [IKBKA] inhibits foxo1a group by phosphorylation.
  ikbkb/118283502 [IKBKA]/118287850 [IKBKA] inhibits ptenb/118283490 [PTEN].
  ptenb/118283490 [PTEN] inhibits Phosphatidylinositol-3,4,5-trisphosphate by dephosphorylation.
  ins/118301540 [INS]/118319531 [INS] activates insra/insrb.
  insra/insrb activates si:ch73-335l21.1/si:ch211-284e13.4.
  setd7 inhibits foxo1a group by methylation.
  L-Glutamate activates grm1b/grm1a.
  grm1b/grm1a binds homer1 group (homer1, homer2, homer1b, homer3b, 118310791 [HOMER]) and agap2/118309386 [AGAP2].
  homer1 group indirectly activates pik3cb group.
  agap2/118309386 [AGAP2] indirectly activates pik3cb group.
  118292325 [IL6] indirectly activates stat3.
  stat3 activates foxo1a group.
  il10 indirectly activates stat3.
  csnk1e/118288586 [CSNK1E] activates foxo1a group by phosphorylation.
  mapk12a group (mapk12a, mapk13, mapk14a, mapk11, mapk12b, 118309879 [P38], zgc:171775) activates foxo1a group by phosphorylation.
  cdk2 inhibits foxo1a group by phosphorylation.
  prmt1 activates foxo1a group by methylation.
  usp7 inhibits foxo1a group.
  foxo1a group induces expression of ccnb1/ccnp/ccnb3, ccnd1 group (ccnd1, ccndx, ccnd2a, 118314882 [CCND1], 118288503 [CCND2]), ccng2/118314619 [CCNG2], cdkn2, cdkn2d, cdkn1a/cdkn1d, cdkn1bb/118290624 [CDKN1B], plk1 group (plk1, plk2b, plk3, plk4), gadd45gb.1 group (gadd45gb.1, gadd45aa, gadd45ga, gadd45ab, 118286359 [GADD45], 118318717 [GADD45], 124849746 [GADD45]), faslg/cd40lg, 118283467 [BCL2L11], tnfsf10/118285738 [TNFSF10], bcl6ab/bcl6aa, bnip4/zgc:73226, atg12, gabarapl2/gabarapa/zgc:92606, cat, sod2, atm, pck2/pck1, g6pc3 group (g6pc3, g6pc1a.1, g6pc1a.2, 118283014 [G6PC]), il7r, klf2b/118318488 [KLF2], s1pr1/s1pr4, rag1/rag2 and fbxo25/fbxo32.
  egf activates egfra/118291002 [EGFR].
  egfra/118291002 [EGFR] activates grb2b.
  grb2b activates sos2/118312651 [SOS].
  sos2/118312651 [SOS] activates hrasb/kras/zgc:55558.
  hrasb/kras/zgc:55558 activates braf/raf1a/araf.
  braf/raf1a/araf activates map2k1/map2k2b/map2k2a by phosphorylation.
  map2k1/map2k2b/map2k2a activates mapk3/mapk1 by phosphorylation.
  mapk3/mapk1 inhibits foxo1a group by phosphorylation.

## Genes
  zgc:158659 (118283618): phosphatidylinositol 4,5-bisphosphate 3-kinase catalytic subunit alpha isoform [K00922; EC 2.7.1.153]
  pik3cb (118299147): phosphatidylinositol 4,5-bisphosphate 3-kinase catalytic subunit beta isoform isoform X1 [K00922; EC 2.7.1.153]
  118311138: phosphatidylinositol 4,5-bisphosphate 3-kinase catalytic subunit alpha isoform [K00922; EC 2.7.1.153]
  pik3cd (118317506): phosphatidylinositol 4,5-bisphosphate 3-kinase catalytic subunit delta isoform [K00922; EC 2.7.1.153]
  118317994: phosphatidylinositol 4,5-bisphosphate 3-kinase catalytic subunit alpha isoform [K00922; EC 2.7.1.153]
  118283014: LOW QUALITY PROTEIN: glucose-6-phosphatase 2-like [K01084; EC 3.1.3.9]
  g6pc3 (118287317): glucose-6-phosphatase 3 [K01084; EC 3.1.3.9]
  g6pc1a.1 (118287903): glucose-6-phosphatase a, catalytic subunit, tandem duplicate 1 isoform X1 [K01084; EC 3.1.3.9]
  g6pc1a.2 (118287904): glucose-6-phosphatase catalytic subunit 1 [K01084; EC 3.1.3.9]
  118283490: phosphatidylinositol 3,4,5-trisphosphate 3-phosphatase and dual-specificity protein phosphatase PTEN isoform X2 [K01110; EC 3.1.3.16, 3.1.3.48, 3.1.3.67]
  ptenb (118287244): phosphatidylinositol 3,4,5-trisphosphate 3-phosphatase and dual-specificity protein phosphatase PTEN [K01110; EC 3.1.3.16, 3.1.3.48, 3.1.3.67]
  pck2 (118291244): phosphoenolpyruvate carboxykinase [GTP], mitochondrial [K01596; EC 4.1.1.32]
  pck1 (118309592): phosphoenolpyruvate carboxykinase, cytosolic [GTP] [K01596; EC 4.1.1.32]
  cdk2 (118309643): cyclin-dependent kinase 2 [K02206; EC 2.7.11.22]
  pik3r1 (118284803): phosphatidylinositol 3-kinase regulatory subunit alpha isoform X1 [K02649]
  pik3r2 (118310786): phosphatidylinositol 3-kinase regulatory subunit beta [K02649]
  118311687: phosphatidylinositol 3-kinase regulatory subunit gamma isoform X1 [K02649]
  118313435: phosphatidylinositol 3-kinase regulatory subunit alpha-like [K02649]
  pik3r3b (118317729): phosphoinositide-3-kinase, regulatory subunit 3b (gamma) isoform X1 [K02649]
  118318227: phosphatidylinositol 3-kinase regulatory subunit gamma-like isoform X1 [K02649]
  hrasb (118315960): HRas proto-oncogene, GTPase b [K02833]
  sos2 (118286504): son of sevenless homolog 2 isoform X1 [K03099]
  118312651: son of sevenless [K03099]
  cat (118315848): catalase [K03781; EC 1.11.1.6]
  skp2 (118284506): S-phase kinase-associated protein 2 [K03875]
  s1pr1 (118318795): sphingosine 1-phosphate receptor 1 [K04288]
  s1pr4 (118317739): sphingosine 1-phosphate receptor 4 [K04293]
  egf (118319905): pro-epidermal growth factor isoform X1 [K04357]
  118291002: melanoma receptor tyrosine-protein kinase-like isoform X1 [K04361; EC 2.7.10.1]
  egfra (118310623): epidermal growth factor receptor [K04361; EC 2.7.10.1]
  grb2b (118288575): growth factor receptor-bound protein 2b isoform X1 [K04364]
  braf (118286951): serine/threonine-protein kinase B-raf isoform X1 [K04365; EC 2.7.11.1]
  raf1a (118316902): raf-1 proto-oncogene, serine/threonine kinase a isoform X1 [K04366; EC 2.7.11.1]
  map2k1 (118314932): dual specificity mitogen-activated protein kinase kinase 1 [K04368; EC 2.7.12.2]
  map2k2b (118311178): dual specificity mitogen-activated protein kinase kinase 2b [K04369; EC 2.7.12.2]
  map2k2a (118318813): dual specificity mitogen-activated protein kinase kinase 2a [K04369; EC 2.7.12.2]
  mapk3 (118288438): mitogen-activated protein kinase 3 [K04371; EC 2.7.11.24]
  mapk1 (118313913): mitogen-activated protein kinase 1 [K04371; EC 2.7.11.24]
  118288920: TGF-beta receptor type-2-like isoform X1 [K04388; EC 2.7.11.30]
  118292064: TGF-beta receptor type-2-like [K04388; EC 2.7.11.30]
  tgfbr2l (118320436): TGF-beta receptor type-2 [K04388; EC 2.7.11.30]
  faslg (118317959): tumor necrosis factor ligand superfamily member 6 [K04389]
  cd40lg (118319019): CD40 ligand [K04389]
  gadd45gb.1 (118285387): growth arrest and DNA-damage-inducible, gamma b, tandem duplicate 1 [K04402]
  118286359: growth arrest and DNA damage-inducible protein GADD45 beta [K04402]
  gadd45aa (118311308): growth arrest and DNA-damage-inducible, alpha, a isoform X1 [K04402]
  gadd45ga (118314489): growth arrest and DNA-damage-inducible, gamma a [K04402]
  gadd45ab (118317955): growth arrest and DNA-damage-inducible, alpha, b [K04402]
  118318717: growth arrest and DNA damage-inducible protein GADD45 beta-like [K04402]
  124849746: growth arrest and DNA damage-inducible protein GADD45 gamma-like [K04402]
  118309371: serine/threonine-protein kinase 4-like [K04411]
  mapk8a (118283666): mitogen-activated protein kinase 8 isoform X1 [K04440; EC 2.7.11.24]
  mapk10 (118284873): mitogen-activated protein kinase 10 isoform X1 [K04440; EC 2.7.11.24]
  mapk8b (118287284): LOW QUALITY PROTEIN: mitogen-activated protein kinase 8 [K04440; EC 2.7.11.24]
  mapk9 (118319561): mitogen-activated protein kinase 9 isoform X1 [K04440; EC 2.7.11.24]
  118309879: mitogen-activated protein kinase 14A isoform X1 [K04441; EC 2.7.11.24]
  mapk12a (118314957): mitogen-activated protein kinase 12 isoform X1 [K04441; EC 2.7.11.24]
  zgc:171775 (118316274): STKc_p38 domain-containing protein isoform X1 [K04441; EC 2.7.11.24]
  mapk13 (118317167): mitogen-activated protein kinase 13 [K04441; EC 2.7.11.24]
  mapk14a (118317256): mitogen-activated protein kinase 14A isoform X2 [K04441; EC 2.7.11.24]
  mapk11 (118319088): mitogen-activated protein kinase 11 isoform X1 [K04441; EC 2.7.11.24]
  mapk12b (118319097): mitogen-activated protein kinase 12b [K04441; EC 2.7.11.24]
  akt3a (118283369): RAC-gamma serine/threonine-protein kinase isoform X1 [K04456; EC 2.7.11.1]
  akt1 (118285885): RAC-alpha serine/threonine-protein kinase isoform X1 [K04456; EC 2.7.11.1]
  akt2 (118299293): RAC-beta serine/threonine-protein kinase [K04456; EC 2.7.11.1]
  118300732: RAC-beta serine/threonine-protein kinase [K04456; EC 2.7.11.1]
  akt3b (118312142): RAC-gamma serine/threonine-protein kinase isoform X1 [K04456; EC 2.7.11.1]
  118283502: inhibitor of nuclear factor kappa-B kinase subunit alpha isoform X1 [K04467; EC 2.7.11.10]
  118287850: inhibitor of nuclear factor kappa-B kinase subunit alpha [K04467; EC 2.7.11.10]
  nlk1 (118289125): nemo-like kinase, type 1 [K04468; EC 2.7.11.24]
  nlk2 (118299255): serine/threonine-protein kinase NLK [K04468; EC 2.7.11.24]
  ep300a (118287257): histone acetyltransferase p300 isoform X1 [K04498; EC 2.3.1.48]
  crebbpb (118288286): CREB binding protein b isoform X1 [K04498; EC 2.3.1.48]
  ep300b (118289066): histone acetyltransferase p300 [K04498; EC 2.3.1.48]
  crebbpa (118312150): CREB-binding protein isoform X1 [K04498; EC 2.3.1.48]
  smad4a (118284760): mothers against decapentaplegic homolog 4a isoform X1 [K04501]
  118285476: mothers against decapentaplegic homolog 4-like [K04501]
  smad10a (118310429): mothers against decapentaplegic homolog 4 isoform X1 [K04501]
  118314169: mothers against decapentaplegic homolog 4 [K04501]
  ccnd1 (118302431): G1/S-specific cyclin-D1 [K04503]
  118314882: G1/S-specific cyclin-D1-like [K04503]
  ins (118300315): insulin [K04526]
  118301540: insulin [K04526]
  118319531: insulin-like [K04526]
  insra (118310315): insulin receptor a [K04527; EC 2.7.10.1]
  insrb (118318263): insulin receptor b [K04527; EC 2.7.10.1]
  sod2 (118290121): superoxide dismutase [Mn], mitochondrial [K04564; EC 1.15.1.1]
  grm1b (118286703): metabotropic glutamate receptor 1b isoform X1 [K04603]
  grm1a (118289737): metabotropic glutamate receptor 1 isoform X1 [K04603]
  tgfbr1b (118291257): TGF-beta receptor type-1b [K04674; EC 2.7.11.30]
  cdkn2 (118312542): cyclin-dependent kinase 4 inhibitor B [K04685]
  stat3 (118289302): signal transducer and activator of transcription 3 isoform X1 [K04692]
  118285738: tumor necrosis factor ligand superfamily member 10-like [K04721]
  tnfsf10 (118291530): tumor necrosis factor ligand superfamily member 10 [K04721]
  atm (118295539): serine-protein kinase ATM [K04728; EC 2.7.11.1]
  il7r (118284531): interleukin 7 receptor [K05072]
  igf1rb (118302144): insulin-like growth factor 1b receptor isoform X1 [K05087; EC 2.7.10.1]
  igf1ra (118314741): insulin-like growth factor 1a receptor [K05087; EC 2.7.10.1]
  118292325: interleukin-6-like [K05405]
  il10 (118309911): interleukin-10 [K05443]
  igf1 (118290655): insulin-like growth factor I isoform X1 [K05459]
  118316472: oleosin-B6 [K05459]
  ccnb1 (118284987): G2/mitotic-specific cyclin-B1 [K05868]
  pdpk1b (118287022): 3-phosphoinositide-dependent protein kinase 1 isoform X1 [K06276; EC 2.7.11.1]
  cdkn2d (118312950): cyclin-dependent kinase 4 inhibitor D [K06623]
  118290624: cyclin-dependent kinase inhibitor 1B [K06624]
  cdkn1bb (118314970): cyclin-dependent kinase inhibitor 1Bb [K06624]
  cdkn1a (118309289): cyclin-dependent kinase inhibitor 1 isoform X1 [K06625]
  cdkn1d (118319569): cyclin-dependent kinase inhibitor 1D isoform X1 [K06625]
  plk1 (118312290): serine/threonine-protein kinase PLK1 isoform X1 [K06631; EC 2.7.11.21]
  mdm2 (118289952): E3 ubiquitin-protein ligase Mdm2 isoform X3 [K06643; EC 2.3.2.27]
  118320596: solute carrier family 2, facilitated glucose transporter member 4-like [K07191]
  prkaa1 (118284481): 5'-AMP-activated protein kinase catalytic subunit alpha-1 [K07198; EC 2.7.11.31]
  prkaa2 (118318673): 5'-AMP-activated protein kinase catalytic subunit alpha-2 isoform X1 [K07198; EC 2.7.11.31]
  prkab1a (118284975): 5'-AMP-activated protein kinase, regulatory beta subunit [K07199]
  prkab2 (118311329): 5'-AMP-activated protein kinase, regulatory beta subunit [K07199]
  prkab1b (118314341): 5'-AMP-activated protein kinase, regulatory beta subunit [K07199]
  prkag3b (118282568): 5'-AMP-activated protein kinase, regulatory gamma subunit [K07200]
  118291544: 5'-AMP-activated protein kinase, regulatory gamma subunit [K07200]
  prkag3a (118301379): 5'-AMP-activated protein kinase, regulatory gamma subunit [K07200]
  prkag1 (118308949): 5'-AMP-activated protein kinase, regulatory gamma subunit [K07200]
  118311052: 5'-AMP-activated protein kinase, regulatory gamma subunit [K07200]
  foxo1a (118299822): forkhead box protein O1-A [K07201]
  118300033: forkhead box protein O1-A [K07201]
  ikbkb (118313444): inhibitor of nuclear factor kappa-B kinase subunit beta [K07209; EC 2.7.11.10]
  stk11 (118310652): serine/threonine-protein kinase STK11 [K07298; EC 2.7.11.1]
  zgc:55558 (118288595): GTPase KRas [K07827]
  kras (118315197): GTPase KRas isoform X1 [K07827]
  atg12 (118315631): ubiquitin-like protein ATG12 [K08336]
  gabarapl2 (118315191): gamma-aminobutyric acid receptor-associated protein-like 2 [K08341]
  zgc:92606 (118315624): gamma-aminobutyric acid receptor-associated protein-like 1 [K08341]
  gabarapa (118318669): GABA(A) receptor-associated protein a [K08341]
  araf (118314403): serine/threonine-protein kinase A-Raf [K08845; EC 2.7.11.1]
  plk2b (118314093): serine/threonine-protein kinase PLK2b [K08861; EC 2.7.11.21]
  plk3 (118310509): serine/threonine-protein kinase PLK3 [K08862; EC 2.7.11.21]
  plk4 (118285627): serine/threonine-protein kinase PLK4 isoform X2 [K08863; EC 2.7.11.21]
  csnk1e (118288120): casein kinase I [K08960; EC 2.7.11.1]
  118288586: casein kinase I [K08960; EC 2.7.11.1]
  118284248: forkhead box protein G1-like [K09385]
  foxg1a (118286702): forkhead box protein G1 [K09385]
  foxg1c (118299075): forkhead box protein G1c [K09385]
  foxo3a (118286399): forkhead box protein O3a [K09408]
  foxo3b (118290687): forkhead box protein O3B [K09408]
  foxo6b (118310932): forkhead box protein O6b [K09408]
  ccng2 (118285527): cyclin G2 [K10146]
  118314619: cyclin G2 [K10146]
  118288503: G1/S-specific cyclin-D2 [K10151]
  ccndx (118288636): cyclin Dx [K10151]
  ccnd2a (118315746): G1/S-specific cyclin-D2a isoform X1 [K10151]
  fbxo25 (118290057): F-box only protein 25 isoform X2 [K10305]
  fbxo32 (118314070): F-box only protein 32 [K10305]
  rag1 (118315634): V(D)J recombination-activating protein 1 isoform X1 [K10628; EC 2.3.2.27]
  rag2 (118315789): recombination-activating protein 2 [K10988]
  sirt1 (118283453): NAD-dependent protein deacetylase sirtuin-1 [K11411; EC 2.3.1.286]
  setd7 (118319969): histone-lysine N-methyltransferase SETD7 isoform X1 [K11431; EC 2.1.1.364]
  prmt1 (118288909): protein arginine N-methyltransferase 1 isoform X1 [K11434; EC 2.1.1.319]
  usp7 (118288375): ubiquitin carboxyl-terminal hydrolase 7 isoform X1 [K11838; EC 3.4.19.12]
  foxo4 (118319618): forkhead box protein O4 [K12358]
  sgk1 (118290214): serine/threonine-protein kinase Sgk1 isoform X1 [K13302; EC 2.7.11.1]
  si:ch211-195b13.1 (118292146): STKc_SGK domain-containing protein isoform X1 [K13302; EC 2.7.11.1]
  sgk2b (118311122): serine/threonine-protein kinase Sgk2b isoform X1 [K13302; EC 2.7.11.1]
  sgk2a (118317168): serine/threonine-protein kinase Sgk2 [K13303; EC 2.7.11.1]
  sgk3 (118291277): serine/threonine-protein kinase Sgk3 [K13304; EC 2.7.11.1]
  tgfb1a (118299716): transforming growth factor, beta 1a [K13375]
  tgfb2 (118285006): transforming growth factor beta-2 proprotein isoform X1 [K13376]
  tgfb5 (118318986): transforming growth factor beta-2 proprotein [K13376]
  tgfb3 (118286691): transforming growth factor beta-3 proprotein [K13377]
  118289917: transforming growth factor beta-3 proprotein [K13377]
  homer1 (118300061): homer [K15010]
  homer2 (118302316): homer [K15010]
  118310791: homer [K15010]
  homer1b (118313323): homer [K15010]
  homer3b (118318174): homer [K15010]
  bnip4 (118283749): BCL2 interacting protein 4 isoform X1 [K15464]
  zgc:73226 (118285532): BCL2\/adenovirus E1B 19 kDa protein-interacting protein 3 isoform X1 [K15464]
  bcl6ab (118310266): BCL6A transcription repressor b isoform X1 [K15618]
  bcl6aa (118317901): BCL6A transcription repressor a isoform X1 [K15618]
  si:ch73-335l21.1 (118287074): insulin receptor substrate 1 [K16172]
  si:ch211-284e13.4 (118300864): insulin receptor substrate 1 [K16172]
  118283467: Bcl-2-like protein 11 [K16341]
  klf2b (118310309): Krueppel-like factor 2b [K17845]
  118318488: Krueppel-like factor 2 [K17845]
  118313212: forkhead box protein O1-B-like [K17847]
  118309386: arf-GAP with GTPase, ANK repeat and PH domain-containing protein 1-like [K17848]
  agap2 (118316984): arf-GAP with GTPase, ANK repeat and PH domain-containing protein 2 isoform X1 [K17848]
  ccnp (118299287): cyclin N-terminal domain-containing protein 2 [K21770]
  ccnb3 (118284622): G2/mitotic-specific cyclin-B3 [K21771]
  118302389: mothers against decapentaplegic homolog 3 [K23605]
  smad3b (118315953): mothers against decapentaplegic homolog 3b [K23605]
